Valine Biosynthesis (SMP0392651, PW402331)

Organism: Escherichia coli (strain UTI89 / UPEC)
Category: Metabolite Pathway / Metabolic
Propagated by homology from SMP0000832

Summary:
The pathway of valine biosynthesis starts with pyruvic acid interacting with a hydrogen ion through a acetolactate synthase / acetohydroxybutanoate synthase or a acetohydroxybutanoate synthase / acetolactate synthase resulting in the release of carbon dioxide and (S)-2-acetolactate. The latter compound then interacts with a hydrogen ion through an NADPH driven acetohydroxy acid isomeroreductase resulting in the release of a NADP and an (R) 2,3-dihydroxy-3-methylvalerate. The latter compound is then dehydrated by a dihydroxy acid dehydratase resulting in the release of water and isovaleric acid. Isovaleric acid interacts with an L-glutamic acid through a Valine Transaminase resulting in a oxoglutaric acid and an L-valine. L-valine is then transported into the periplasmic space through a L-valine efflux transporter.

Proteins:
Transporter; Uncharacterized protein; Aminodeoxychorismate lyase; Zinc transporter zupT; Phosphogluconate dehydratase; Pyruvate dehydrogenase

Genes in the diagram:
ygaH, ygaZ, ilvH, ilvN, pabC, zupT, edd

Compounds and other labels in the diagram:
(R)-2,3-Dihydroxy-isovalerate; (S)-2-Acetolactate; Carbon dioxide; Hydrogen Ion; Isovaleric acid; L-Glutamic acid; L-Valine; NADP; NADPH; Oxoglutaric acid; Pyruvic acid; Water

Reactions among these elements:
1. 2 Pyruvic acid => (S)-2-Acetolactate + Carbon dioxide; catalysed by acetolactate synthase